Phosphatidylethanolamine biosynthesis in Pseudomonas paraeruginosa

Class: Phospholipid metabolism. Proteins placed by automatic annotation (unreviewed entries).

Sub-pathway: phosphatidylethanolamine from CDP-diacylglycerol
Step 2 of 2: phosphatidylserine decarboxylase (EC 4.1.1.65). Genes: psd (CSB93_0521, A0A2R3J0Y8)
  a 1,2-diacyl-sn-glycero-3-phospho-L-serine + H(+) = a 1,2-diacyl-sn-glycero-3-phosphoethanolamine + CO2 [RHEA:20828]
